Organism: Capillibacterium thermochitinicola. Proteins placed by automatic annotation (unreviewed entries).

Sub-pathway: dimethylallyl diphosphate from (2E)-4-hydroxy-3-methylbutenyl diphosphate
Step 1 of 1: 4-hydroxy-3-methylbut-2-enyl diphosphate reductase (EC 1.17.7.4). Genes: ispH (G5B42_08155, A0A8J6I134)
  dimethylallyl diphosphate + 2 oxidized [2Fe-2S]-[ferredoxin] + H2O = (2E)-4-hydroxy-3-methylbut-2-enyl diphosphate + 2 reduced [2Fe-2S]-[ferredoxin] + 2 H(+) [RHEA:24825]
  isopentenyl diphosphate + 2 oxidized [2Fe-2S]-[ferredoxin] + H2O = (2E)-4-hydroxy-3-methylbut-2-enyl diphosphate + 2 reduced [2Fe-2S]-[ferredoxin] + 2 H(+) [RHEA:24488]

Pathway: dimethylallyl diphosphate biosynthesis (isoprenoid biosynthesis) in Capillibacterium thermochitinicola.
